A KEGG organism pathway
Organism: Rhodococcus qingshengii (Prokaryotes > Bacteria > Actinomycetota > Rhodococcus)
The steps and any description are KEGG's general ones. This genome's genes are matched to them by orthology.

Genes:
- C1M55_27600: aspartate/glutamate racemase family protein [K01779; EC 5.1.1.13]

The pathway described above: Nonribosomal peptide structures - Rhodococcus qingshengii
KEGG pathway rqi01054
Class: Metabolism > Metabolism of terpenoids and polyketides
